DTMP biosynthesis via salvage pathway in Martelella radicis

Class: Pyrimidine metabolism. Proteins placed by automatic annotation (unreviewed entries).

Sub-pathway: dTMP from thymine
Step 1 of 2: thymidine phosphorylase (EC 2.4.2.4); pyrimidine-nucleoside phosphorylase (EC 2.4.2.2). Genes: deoA (GGR30_002941, A0A7W6KKK1)
  thymidine + phosphate = 2-deoxy-alpha-D-ribose 1-phosphate + thymine [RHEA:16037]
